One subsystem of EMBL GEMs Treponema berlinense ATCC BAA 909, a genome-scale metabolic model of Treponema berlinense ATCC BAA 909: 77 reactions and 36 genes.
The model file names no subsystems; reactions are grouped by the subsystem or pathway that their identifiers have in BiGG, VMH, KEGG or MetaCyc, so a group may be only a fragment of its pathway.

- AMP + ATP <-> 2 ADP in the cytosol. Adenylate kinase (EC 2.7.4.3), encoded by B5D47_RS08480.
- AMP + GTP <-> ADP + GDP in the cytosol. Adentylate kinase (GTP) (EC 2.7.4.4), encoded by B5D47_RS08480.
- ATP -> CAMP + Diphosphate in the cytosol. Adenylate cyclase (EC 4.6.1.1), encoded by B5D47_RS04060 or WP_078930766.1.
- CAMP + H2O -> AMP + H+ in the cytosol. 3',5'-cyclic-nucleotide phosphodiesterase (EC 3.1.4.53), encoded by WP_078930336.1.
- ATP + H+ + H2O -> ITP + Ammonium in the cytosol. ATP amine hydrolysis (spontaneous) (EC 3.5.4.18), spontaneous (no gene).
- AMP + ITP <-> ADP + IDP in the cytosol. Adentylate kinase (ITP), encoded by B5D47_RS08480.
- H2O + ITP -> H+ + IDP + Phosphate in the cytosol. Nucleoside-triphosphatase (ITP) (EC 3.6.1.5), encoded by rsgA.
- H2O + ITP -> H+ + IMP + Diphosphate in the cytosol. Nucleoside triphosphate pyrophosphorylase (itp) (EC 3.6.1.8), encoded by rdgB.
- H2O + IMP -> Inosine + Phosphate in the cytosol. 5'-nucleotidase (IMP) (EC 3.1.3.5), encoded by surE.
- Inosine + Phosphate <-> Hypoxanthine + Alpha-D-Ribose 1-phosphate in the cytosol. Purine-nucleoside phosphorylase (Inosine) (EC 2.4.2.15), encoded by deoD.
- H2O + Hypoxanthine + NAD+ -> H+ + NADH + Xanthine in the cytosol. Hypoxanthine dehydrogenase (EC 1.17.1.4), encoded by WP_078931197.1 and B5D47_RS07395 and B5D47_RS07400.
- Phosphate + Xanthosine <-> Alpha-D-Ribose 1-phosphate + Xanthine in the cytosol. Purine-nucleoside phosphorylase (Xanthosine) (EC 2.4.2.1), encoded by deoD.
- Adenosine + Phosphate <-> Adenine + Alpha-D-Ribose 1-phosphate in the cytosol. Purine-nucleoside phosphorylase (Adenosine) (EC 2.4.2.1), encoded by deoD.
- Adenine + 5-Phospho-alpha-D-ribose 1-diphosphate -> AMP + Diphosphate in the cytosol. Adenine phosphoribosyltransferase (EC 2.4.2.8), encoded by B5D47_RS02655.
- Deoxyadenosine + Phosphate <-> 2-Deoxy-D-ribose 1-phosphate + Adenine in the cytosol. Purine-nucleoside phosphorylase (Deoxyadenosine) (EC 2.4.2.1), encoded by deoD.
- Deoxyuridine + Phosphate <-> 2-Deoxy-D-ribose 1-phosphate + Uracil in the cytosol. Deoxyuridine phosphorylase (EC 2.4.2.4), no gene assigned.
- Deoxyguanosine + Phosphate <-> 2-Deoxy-D-ribose 1-phosphate + Guanine in the cytosol. Purine-nucleoside phosphorylase (Deoxyguanosine) (EC 2.4.2.4), encoded by deoD.
- Deoxyinosine + Phosphate <-> 2-Deoxy-D-ribose 1-phosphate + Hypoxanthine in the cytosol. Purine-nucleoside phosphorylase (Deoxyinosine) (EC 2.4.2.4), encoded by deoD.
- Hypoxanthine + 5-Phospho-alpha-D-ribose 1-diphosphate -> IMP + Diphosphate in the cytosol. Hypoxanthine phosphoribosyltransferase (Hypoxanthine) (EC 2.4.2.8), encoded by B5D47_RS06890.
- Guanine + 5-Phospho-alpha-D-ribose 1-diphosphate -> GMP + Diphosphate in the cytosol. Guanine phosphoribosyltransferase (EC 2.4.2.8), encoded by B5D47_RS06890.
- ATP + GMP <-> ADP + GDP in the cytosol. Guanylate kinase (GMP:ATP) (EC 2.7.4.8), no gene assigned.
- GMP + H2O -> Guanosine + Phosphate in the cytosol. 5'-nucleotidase (GMP) (EC 3.1.3.5), encoded by surE.
- Guanosine + Phosphate <-> Guanine + Alpha-D-Ribose 1-phosphate in the cytosol. Purine-nucleoside phosphorylase (Guanosine) (EC 2.4.2.15), encoded by deoD.
- Phosphate + Uridine <-> Alpha-D-Ribose 1-phosphate + Uracil in the cytosol. Pyrimidine-nucleoside phosphorylase (uracil) (EC 2.4.2.3), encoded by udp.
- 5-Phospho-alpha-D-ribose 1-diphosphate + Uracil -> Diphosphate + UMP in the cytosol. Uracil phosphoribosyltransferase (EC 2.4.2.9), encoded by B5D47_RS00655 or B5D47_RS06890.
- H2O + UMP -> Phosphate + Uridine in the cytosol. 5'-nucleotidase (UMP) (EC 3.1.3.5), encoded by surE.
- ATP + Uridine -> ADP + H+ + UMP in the cytosol. Uridine kinase  ATPUridine (EC 2.7.1.48), encoded by B5D47_RS00935.
- ATP + UMP <-> ADP + UDP in the cytosol. UMP kinase (EC 2.7.4.4), encoded by cmk or pyrH.
- GTP + Uridine -> GDP + H+ + UMP in the cytosol. Uridine kinase (GTP:Uridine) (EC 2.7.1.48), encoded by B5D47_RS00935.
- 5-Phospho-alpha-D-ribose 1-diphosphate + Xanthine -> Diphosphate + Xanthosine 5'-phosphate in the cytosol. Xanthine phosphoribosyltransferase (EC 2.4.2.8), encoded by B5D47_RS06890.
- H2O + Xanthosine 5'-phosphate -> Phosphate + Xanthosine in the cytosol. 5'-nucleotidase (XMP) (EC 3.1.3.5), encoded by surE.
- ATP + CMP <-> ADP + CDP in the cytosol. Cytidylate kinase (CMP) (EC 2.7.4.25), encoded by cmk.
- ATP + CDP <-> ADP + CTP in the cytosol. Nucleoside-diphosphate kinase (ATP:CDP) (EC 2.7.4.6), encoded by B5D47_RS08480.
- CTP + H2O -> CDP + H+ + Phosphate in the cytosol. Nucleoside-triphosphatase (CTP) (EC 3.6.1.5), encoded by rsgA.
- CDP + Reduced thioredoxin -> DCDP + H2O + Oxidized thioredoxin in the cytosol. Ribonucleoside-diphosphate reductase (CDP) (EC 1.17.4.1), encoded by trxA.
- ATP + DCMP <-> ADP + DCDP in the cytosol. Cytidylate kinase (dCMP) (EC 2.7.4.25), encoded by cmk.
- ATP + DCDP <-> ADP + DCTP in the cytosol. Nucleoside-diphosphate kinase (ATP:dCDP) (EC 2.7.4.6), encoded by B5D47_RS08480.
- DCTP + H2O -> DCMP + H+ + Diphosphate in the cytosol. Nucleoside triphosphate pyrophosphorylase (dctp) (EC 3.6.1.65), encoded by B5D47_RS03325.
- DCMP + H2O -> Deoxycytidine + Phosphate in the cytosol. 5'-nucleotidase (dCMP) (EC 3.1.3.89), encoded by surE.
- Deoxycytidine + H+ + H2O -> Deoxyuridine + Ammonium in the cytosol. Deoxycytidine deaminase (EC 3.5.4.5), encoded by cdd.
- CTP + H2O -> CMP + H+ + Diphosphate in the cytosol. Nucleoside triphosphate pyrophosphorylase (ctp) (EC 3.6.1.8), encoded by B5D47_RS03325.
- CTP + Reduced thioredoxin -> DCTP + H2O + Oxidized thioredoxin in the cytosol. Ribonucleoside triphosphate reductase  CTP (EC 1.17.4.2), encoded by B5D47_RS00480 or nrdD.
- ATP + DAMP <-> ADP + DADP in the cytosol. Deoxyadenylate kinase (EC 2.7.4.3), encoded by B5D47_RS01815 or B5D47_RS08480.
- ATP + DADP <-> ADP + DATP in the cytosol. Nucleoside-diphosphate kinase (ATP:dADP) (EC 2.7.4.6), encoded by B5D47_RS08480.
- 2 GTP -> 2 Diphosphate + Cyclic diguanosine monophosphate in the cytosol. Diguanylate cyclase, encoded by B5D47_RS02595 or WP_078930336.1 or WP_078930447.1 or B5D47_RS04560 or B5D47_RS04565 or B5D47_RS05065 or dgcA or B5D47_RS09190.
- GTP + H+ + H2O -> Ammonium + XTP in the cytosol. GTP amine hydrolysis (spontaneous), spontaneous (no gene).
- H2O + XTP -> H+ + Diphosphate + Xanthosine 5'-phosphate in the cytosol. Nucleoside triphosphate pyrophosphorylase (xtp) (EC 3.6.1.66), encoded by rdgB.
- H2O + 5-Phosphoguanylyl(3->5)guanosine -> 2 GMP + H+ in the cytosol. Linear diguanylate phosphodiesterase, no gene assigned.
- ATP + GDP <-> ADP + GTP in the cytosol. Nucleoside-diphosphate kinase (ATP:GDP) (EC 2.7.4.6), encoded by B5D47_RS08480.
- ATP + UDP <-> ADP + UTP in the cytosol. Nucleoside-diphosphate kinase (ATP:UDP) (EC 2.7.4.6), encoded by B5D47_RS08480.
- Reduced thioredoxin + UTP -> DUTP + H2O + Oxidized thioredoxin in the cytosol. Ribonucleoside triphosphate reductase  UTP (EC 1.17.4.2), encoded by B5D47_RS00480 or nrdD.
- DUTP + H2O -> DUMP + H+ + Diphosphate in the cytosol. DUTP diphosphatase (EC 3.6.1.23), encoded by dut.
- DUMP + H2O -> Deoxyuridine + Phosphate in the cytosol. 5'-nucleotidase (dUMP) (EC 3.1.3.89), encoded by surE.
- ATP + DUMP <-> ADP + DUDP in the cytosol. Uridylate kinase (dUMP) (EC 2.7.4.9), no gene assigned.
- ATP + DUDP <-> ADP + DUTP in the cytosol. Nucleoside-diphosphate kinase (ATP:dUDP) (EC 2.7.4.6), encoded by B5D47_RS08480.
- ATP + H+ + Nicotinate D-ribonucleotide <-> Deamino-NAD+ + Diphosphate in the cytosol. Nicotinate-nucleotide adenylyltransferase (EC 2.7.7.18), encoded by nadD.
- CMP + H2O -> Cytidine + Phosphate in the cytosol. 5'-nucleotidase (CMP) (EC 3.1.3.91), encoded by surE.
- Cytidine + H+ + H2O -> Ammonium + Uridine in the cytosol. Cytidine deaminase (EC 3.5.4.5), encoded by cdd.
- Cytidine + GTP -> CMP + GDP + H+ in the cytosol. Cytidine kinase (GTP) (EC 2.7.1.48), encoded by B5D47_RS00935.
- DAMP + H2O -> Deoxyadenosine + Phosphate in the cytosol. 5'-nucleotidase (dAMP) (EC 3.1.3.89), encoded by surE.
- Deoxyadenosine + H+ + H2O -> Deoxyinosine + Ammonium in the cytosol. Deoxyadenosine deaminase (EC 3.5.4.4), encoded by add.
- AMP + H2O -> Adenosine + Phosphate in the cytosol. 5'-nucleotidase (AMP) (EC 3.1.3.5), encoded by surE.
- Adenosine + H+ + H2O -> Inosine + Ammonium in the cytosol. Adenosine deaminase (EC 3.5.4.4), encoded by add.
- Adenosine + ATP -> ADP + AMP + H+ in the cytosol. Adenosine kinase (EC 2.7.1.74), encoded by B5D47_RS08480.
- DGMP + H2O -> Deoxyguanosine + Phosphate in the cytosol. 5'-nucleotidase (dGMP) (EC 3.1.3.89), encoded by surE.
- GTP + H2O -> GDP + H+ + Phosphate in the cytosol. Nucleoside-triphosphatase (GTP) (EC 3.6.5.6), encoded by rsgA.
- ADP + Reduced thioredoxin -> DADP + H2O + Oxidized thioredoxin in the cytosol. Ribonucleoside-diphosphate reductase (ADP) (EC 1.17.4.1), encoded by trxA.
- GDP + Reduced thioredoxin -> DGDP + H2O + Oxidized thioredoxin in the cytosol. Ribonucleoside-diphosphate reductase (GDP) (EC 1.17.4.1), encoded by trxA.
- ATP + DGDP <-> ADP + DGTP in the cytosol. Nucleoside-diphosphate kinase (ATP:dGDP) (EC 2.7.4.6), encoded by B5D47_RS08480.
- DGTP + H2O -> Deoxyguanosine + Inorganic triphosphate in the cytosol. Nucleoside triphosphate tripolyhydrolase (EC 3.1.5.1), encoded by B5D47_RS08250.
- Reduced thioredoxin + UDP -> DUDP + H2O + Oxidized thioredoxin in the cytosol. Ribonucleoside-diphosphate reductase (UDP) (EC 1.17.4.1), encoded by trxA.
- ATP + Reduced thioredoxin -> DATP + H2O + Oxidized thioredoxin in the cytosol. Ribonucleoside triphosphate reductase  ATP (EC 1.17.4.2), encoded by B5D47_RS00480 or nrdD.
- GTP + Reduced thioredoxin -> DGTP + H2O + Oxidized thioredoxin in the cytosol. Ribonucleoside triphosphate reductase  GTP (EC 1.17.4.2), encoded by B5D47_RS00480 or nrdD.
- ATP + DTMP <-> ADP + DTDP in the cytosol. DTMP kinase (EC 2.7.4.9), encoded by tmk.
- ATP + DTDP <-> ADP + DTTP in the cytosol. Nucleoside-diphosphate kinase (ATP:dTDP) (EC 2.7.4.6), encoded by B5D47_RS08480.
- DTMP + H2O -> Phosphate + Thymidine in the cytosol. 5'-nucleotidase (dTMP) (EC 3.1.3.89), encoded by surE.
- ATP + Thymidine -> ADP + DTMP + H+ in the cytosol. Thymidine kinase (ATP:thymidine) (EC 2.7.1.21), encoded by tmk.

Genes: add, B5D47_RS08480, B5D47_RS04060, WP_078930766.1, B5D47_RS02655, cdd, B5D47_RS00935, cmk, B5D47_RS01815, B5D47_RS02595, WP_078930336.1, WP_078930447.1, B5D47_RS04560, B5D47_RS04565, B5D47_RS05065, dgcA, B5D47_RS09190, tmk, dut, B5D47_RS06890, WP_078931197.1, B5D47_RS07395, B5D47_RS07400, nadD, surE, rsgA, rdgB, B5D47_RS03325, B5D47_RS08250, deoD, udp, trxA, B5D47_RS00480, nrdD, pyrH, B5D47_RS00655

Subsystem: Nucleotide Salvage Pathway